Organism: Hordeum vulgare subsp. vulgare
Source: BarleyCyc enzyme list, placed on PMN pathways by enzyme name (computationally predicted pathway/genome database)

Reaction steps:
1. ATP + β-D-fructofuranose 6-phosphate => H+ + ADP + β-D-fructofuranose 1,6-bisphosphate (EC 2.7.1.11)
   enzyme: 6-phosphofructokinase, encoded by HORVU.MOREX.r3.5HG0484240, HORVU.MOREX.r3.3HG0287610, HORVU.MOREX.r3.7HG0648750, HORVU.MOREX.r3.7HG0651530, HORVU.MOREX.r3.1HG0076530, HORVU.MOREX.r3.1HG0052720, HORVU.MOREX.r3.2HG0174510, HORVU.MOREX.r3.4HG0338460, HORVU.MOREX.r3.5HG0444810, HORVU.MOREX.r3.3HG0236660
2. β-D-fructofuranose 6-phosphate + diphosphate => H+ + phosphate + β-D-fructofuranose 1,6-bisphosphate (EC 2.7.1.90)
   enzyme: diphosphate:fructose-6-phosphate 1-phosphotransferase, encoded by HORVU.MOREX.r3.7HG0668730, HORVU.MOREX.r3.7HG0676180, HORVU.MOREX.r3.5HG0439530, HORVU.MOREX.r3.6HG0609360
3. β-D-fructofuranose 1,6-bisphosphate <=> glycerone phosphate + D-glyceraldehyde 3-phosphate (EC 4.1.2.13)
   enzyme: fructose-bisphosphate aldolase, encoded by HORVU.MOREX.r3.3HG0304680, HORVU.MOREX.r3.3HG0304710, HORVU.MOREX.r3.7HG0720730, HORVU.MOREX.r3.4HG0349070, HORVU.MOREX.r3.5HG0451840, HORVU.MOREX.r3.3HG0221040
   follows step 1
4. glycerone phosphate <=> D-glyceraldehyde 3-phosphate (EC 5.3.1.1)
   enzyme: triose-phosphate isomerase, encoded by HORVU.MOREX.r3.5HG0499580, HORVU.MOREX.r3.3HG0230590
5. D-glyceraldehyde 3-phosphate + phosphate + NAD+ <=> H+ + 3-phospho-D-glyceroyl phosphate + NADH (EC 1.2.1.12)
   enzyme: glyceraldehyde-3-phosphate dehydrogenase, encoded by HORVU.MOREX.r3.7HG0737970, HORVU.MOREX.r3.3HG0309170, HORVU.MOREX.r3.4HG0410550, HORVU.MOREX.r3.6HG0571560, HORVU.MOREX.r3.2HG0173220, HORVU.MOREX.r3.6HG0592050, HORVU.MOREX.r3.7HG0703580
   follows step 3
6. 3-phospho-D-glyceroyl phosphate + ADP <=> 3-phospho-D-glycerate + ATP (EC 2.7.2.3)
   enzyme: phosphoglycerate kinase, encoded by HORVU.MOREX.r3.7HG0737450, HORVU.MOREX.r3.1HG0038640, HORVU.MOREX.r3.6HG0572070, HORVU.MOREX.r3.2HG0173510, HORVU.MOREX.r3.1HG0068880, HORVU.MOREX.r3.6HG0621770, HORVU.MOREX.r3.4HG0384030
7. D-glyceraldehyde 3-phosphate + NADP+ + H2O => 2 H+ + 3-phospho-D-glycerate + NADPH (EC 1.2.1.9)
   enzyme: NADP-dependent glyceraldehyde-3-phosphate dehydrogenase, encoded by HORVU.MOREX.r3.2HG0130620
   follows step 4
8. 3-phospho-D-glycerate <=> 2-phospho-D-glycerate (EC 5.4.2.12)
   enzyme: 2,3-bisphosphoglycerate-independent phosphoglycerate mutase, encoded by HORVU.MOREX.r3.3HG0297100, HORVU.MOREX.r3.5HG0446340, HORVU.MOREX.r3.6HG0620930, HORVU.MOREX.r3.4HG0379300
   follows step 6
9. 2-phospho-D-glycerate <=> phosphoenolpyruvate + H2O (EC 4.2.1.11)
   enzyme: enolase, encoded by HORVU.MOREX.r3.4HG0389460, HORVU.MOREX.r3.7HG0647190, HORVU.MOREX.r3.5HG0421370, HORVU.MOREX.r3.5HG0440840, HORVU.MOREX.r3.2HG0195270, HORVU.MOREX.r3.5HG0477350
10. H+ + phosphoenolpyruvate + ADP => pyruvate + ATP (EC 2.7.1.40)
   enzyme: pyruvate kinase, encoded by HORVU.MOREX.r3.3HG0277200, HORVU.MOREX.r3.2HG0150450, HORVU.MOREX.r3.4HG0333910, HORVU.MOREX.r3.1HG0056740, HORVU.MOREX.r3.4HG0345500, HORVU.MOREX.r3.5HG0459370, HORVU.MOREX.r3.2HG0209910, HORVU.MOREX.r3.4HG0379910, HORVU.MOREX.r3.3HG0257220
11. coenzyme A + a [pyruvate dehydrogenase E2 protein] N6-S-acetyldihydrolipoyl-L-lysine => acetyl-CoA + a [pyruvate dehydrogenase E2 protein] N6-dihydrolipoyl-L-lysine (EC 2.3.1.12)
   enzyme: lipoate acetyltransferase, encoded by HORVU.MOREX.r3.5HG0525980, HORVU.MOREX.r3.6HG0541800, HORVU.MOREX.r3.7HG0701250, HORVU.MOREX.r3.5HG0456510, HORVU.MOREX.r3.7HG0635780, HORVU.MOREX.r3.5HG0479640
   follows step 13
12. a [pyruvate dehydrogenase E2 protein] N6-dihydrolipoyl-L-lysine + NAD+ => a [pyruvate dehydrogenase E2 protein] N6-lipoyl-L-lysine + NADH + H+ (EC 1.8.1.4)
   enzyme: dihydrolipoamide dehydrogenase, encoded by HORVU.MOREX.r3.1HG0014440, HORVU.MOREX.r3.1HG0024280, HORVU.MOREX.r3.1HG0024880
13. pyruvate + a [pyruvate dehydrogenase E2 protein] N6-lipoyl-L-lysine + H+ => a [pyruvate dehydrogenase E2 protein] N6-S-acetyldihydrolipoyl-L-lysine + CO2 (EC 1.2.4.1)
   enzyme: pyruvate:[dihydrolipoyllysine-residue acetyltransferase]-lipoyllysine 2-oxidoreductase, encoded by HORVU.MOREX.r3.5HG0494840, HORVU.MOREX.r3.5HG0508190, HORVU.MOREX.r3.1HG0013970, HORVU.MOREX.r3.7HG0668560, HORVU.MOREX.r3.7HG0684860, HORVU.MOREX.r3.5HG0426480, HORVU.MOREX.r3.2HG0096600, HORVU.MOREX.r3.6HG0616110, HORVU.MOREX.r3.4HG0362800
14. fumarate + H2O <=> (S)-malate (EC 4.2.1.2)
   enzyme: fumarase C, encoded by HORVU.MOREX.r3.4HG0378120
   follows step 22
15. (S)-malate + NAD+ <=> oxaloacetate + NADH + H+ (EC 1.1.1.37)
   enzyme: malate dehydrogenase, encoded by HORVU.MOREX.r3.3HG0275990, HORVU.MOREX.r3.3HG0285860, HORVU.MOREX.r3.3HG0288030, HORVU.MOREX.r3.5HG0513810, HORVU.MOREX.r3.1HG0029730, HORVU.MOREX.r3.1HG0043190, HORVU.MOREX.r3.1HG0082380, HORVU.MOREX.r3.5HG0421360, HORVU.MOREX.r3.1HG0090930, HORVU.MOREX.r3.7HG0721800, HORVU.MOREX.r3.3HG0236850
16. acetyl-CoA + H2O + oxaloacetate => citrate + coenzyme A + H+ (EC 2.3.3.3, 2.3.3.16, 2.3.3.1)
   enzyme: citrate synthase, encoded by HORVU.MOREX.r3.5HG0514560, HORVU.MOREX.r3.6HG0573820
17. citrate <=> cis-aconitate + H2O (EC 4.2.1.3)
   enzyme: aconitase, encoded by HORVU.MOREX.r3.4HG0408760, HORVU.MOREX.r3.7HG0674600, HORVU.MOREX.r3.6HG0630640
18. cis-aconitate + H2O <=> D-threo-isocitrate (EC 4.2.1.3)
   enzyme: aconitase, encoded by HORVU.MOREX.r3.4HG0408760, HORVU.MOREX.r3.7HG0674600, HORVU.MOREX.r3.6HG0630640
19. NAD+ + D-threo-isocitrate => 2-oxoglutarate + NADH + CO2 (EC 1.1.1.286, 1.1.1.41)
   enzyme: isocitrate dehydrogenase, encoded by HORVU.MOREX.r3.3HG0276570, HORVU.MOREX.r3.2HG0175630, HORVU.MOREX.r3.6HG0586240, HORVU.MOREX.r3.6HG0591090, HORVU.MOREX.r3.2HG0180490, HORVU.MOREX.r3.2HG0209680, HORVU.MOREX.r3.3HG0252110
20. 2-oxoglutarate + coenzyme A + NAD+ => succinyl-CoA + CO2 + NADH (EC 1.2.1.105)
   no enzyme is linked to this step in the database
21. succinyl-CoA + ADP + phosphate <=> succinate + coenzyme A + ATP (EC 6.2.1.5)
   enzyme: succinyl-CoA synthetase, encoded by HORVU.MOREX.r3.2HG0131530, HORVU.MOREX.r3.6HG0596040
22. an electron-transfer quinone + succinate [in] <=> an electron-transfer quinol + fumarate [in] (EC 1.3.5.1; location: inner membrane (sensu Gram-negative Bacteria))
   enzyme: succinate dehydrogenase, encoded by HORVU.MOREX.r3.5HG0514130, HORVU.MOREX.r3.2HG0154110, HORVU.MOREX.r3.7HG0703780, HORVU.MOREX.r3.2HG0215330, HORVU.MOREX.r3.5HG0476490

Genes (105): HORVU.MOREX.r3.5HG0484240, HORVU.MOREX.r3.3HG0287610, HORVU.MOREX.r3.7HG0648750, HORVU.MOREX.r3.7HG0651530, HORVU.MOREX.r3.1HG0076530, HORVU.MOREX.r3.1HG0052720, HORVU.MOREX.r3.2HG0174510, HORVU.MOREX.r3.4HG0338460, HORVU.MOREX.r3.5HG0444810, HORVU.MOREX.r3.3HG0236660, HORVU.MOREX.r3.7HG0668730, HORVU.MOREX.r3.7HG0676180, HORVU.MOREX.r3.5HG0439530, HORVU.MOREX.r3.6HG0609360, HORVU.MOREX.r3.3HG0304680, HORVU.MOREX.r3.3HG0304710, HORVU.MOREX.r3.7HG0720730, HORVU.MOREX.r3.4HG0349070, HORVU.MOREX.r3.5HG0451840, HORVU.MOREX.r3.3HG0221040, HORVU.MOREX.r3.5HG0499580, HORVU.MOREX.r3.3HG0230590, HORVU.MOREX.r3.7HG0737970, HORVU.MOREX.r3.3HG0309170, HORVU.MOREX.r3.4HG0410550, HORVU.MOREX.r3.6HG0571560, HORVU.MOREX.r3.2HG0173220, HORVU.MOREX.r3.6HG0592050, HORVU.MOREX.r3.7HG0703580, HORVU.MOREX.r3.7HG0737450, HORVU.MOREX.r3.1HG0038640, HORVU.MOREX.r3.6HG0572070, HORVU.MOREX.r3.2HG0173510, HORVU.MOREX.r3.1HG0068880, HORVU.MOREX.r3.6HG0621770, HORVU.MOREX.r3.4HG0384030, HORVU.MOREX.r3.2HG0130620, HORVU.MOREX.r3.3HG0297100, HORVU.MOREX.r3.5HG0446340, HORVU.MOREX.r3.6HG0620930, HORVU.MOREX.r3.4HG0379300, HORVU.MOREX.r3.4HG0389460, HORVU.MOREX.r3.7HG0647190, HORVU.MOREX.r3.5HG0421370, HORVU.MOREX.r3.5HG0440840, HORVU.MOREX.r3.2HG0195270, HORVU.MOREX.r3.5HG0477350, HORVU.MOREX.r3.3HG0277200, HORVU.MOREX.r3.2HG0150450, HORVU.MOREX.r3.4HG0333910, HORVU.MOREX.r3.1HG0056740, HORVU.MOREX.r3.4HG0345500, HORVU.MOREX.r3.5HG0459370, HORVU.MOREX.r3.2HG0209910, HORVU.MOREX.r3.4HG0379910, HORVU.MOREX.r3.3HG0257220, HORVU.MOREX.r3.5HG0525980, HORVU.MOREX.r3.6HG0541800, HORVU.MOREX.r3.7HG0701250, HORVU.MOREX.r3.5HG0456510, HORVU.MOREX.r3.7HG0635780, HORVU.MOREX.r3.5HG0479640, HORVU.MOREX.r3.1HG0014440, HORVU.MOREX.r3.1HG0024280, HORVU.MOREX.r3.1HG0024880, HORVU.MOREX.r3.5HG0494840, HORVU.MOREX.r3.5HG0508190, HORVU.MOREX.r3.1HG0013970, HORVU.MOREX.r3.7HG0668560, HORVU.MOREX.r3.7HG0684860, HORVU.MOREX.r3.5HG0426480, HORVU.MOREX.r3.2HG0096600, HORVU.MOREX.r3.6HG0616110, HORVU.MOREX.r3.4HG0362800, HORVU.MOREX.r3.4HG0378120, HORVU.MOREX.r3.3HG0275990, HORVU.MOREX.r3.3HG0285860, HORVU.MOREX.r3.3HG0288030, HORVU.MOREX.r3.5HG0513810, HORVU.MOREX.r3.1HG0029730, HORVU.MOREX.r3.1HG0043190, HORVU.MOREX.r3.1HG0082380, HORVU.MOREX.r3.5HG0421360, HORVU.MOREX.r3.1HG0090930, HORVU.MOREX.r3.7HG0721800, HORVU.MOREX.r3.3HG0236850, HORVU.MOREX.r3.5HG0514560, HORVU.MOREX.r3.6HG0573820, HORVU.MOREX.r3.4HG0408760, HORVU.MOREX.r3.7HG0674600, HORVU.MOREX.r3.6HG0630640, HORVU.MOREX.r3.3HG0276570, HORVU.MOREX.r3.2HG0175630, HORVU.MOREX.r3.6HG0586240, HORVU.MOREX.r3.6HG0591090, HORVU.MOREX.r3.2HG0180490, HORVU.MOREX.r3.2HG0209680, HORVU.MOREX.r3.3HG0252110, HORVU.MOREX.r3.2HG0131530, HORVU.MOREX.r3.6HG0596040, HORVU.MOREX.r3.5HG0514130, HORVU.MOREX.r3.2HG0154110, HORVU.MOREX.r3.7HG0703780, HORVU.MOREX.r3.2HG0215330, HORVU.MOREX.r3.5HG0476490

Pathway name: superpathway of cytosolic glycolysis (plants), pyruvate dehydrogenase and TCA cycle

Identifier: PWY-5464
Pathway class: Generation of Precursor Metabolites and Energy
Sub-pathways: TCA cycle II (plants and fungi); glycolysis IV (plant cytosol); pyruvate decarboxylation to acetyl CoA
Linked pathways: β-D-fructofuranose 6-phosphate -> sucrose degradation III (sucrose invertase)
Expected taxonomic range: Viridiplantae
Evidence in the reference record: author statement, experimental
References: PMID 16798850

Summary (from the reference record of this pathway):
The glycolysis pathway represented here is also known as the 'Embden-Meyerhof-Parnas pathway'. First identified in yeast cells and mammalian tissue, it is now also seen as the 'central' metabolic pathway in plants, and can be found, if at least in part, in all organisms. Glycolysis has evolved as a catabolic anaerobic pathway that fulfills two essential functions: i) it oxidizes hexoses to generate ATP, reductants and pyruvate, and ii) it is an amphibolic pathway (pathway that involves both catabolism and anabolism) because it can reversibly produce hexoses from various low-molecular weight molecules. The ultimate purpose of the pathway is to convert carbon in its reduced form in storage carbohydrates (e.g. glycogen, starch and simpler carbohydrates such as sucrose, D-glucose and D-galactose). In plants, glycolysis is the predominant pathway fueling respiration (see TCA cycle) because, unlike animal mitochondria, plant mitochondria rarely respire fatty acids. In plants, this pathway occurs in two different subcellular locations: the cytosol and plastids, which are the sites of sucrose degradation III and starch degradation II, respectively. Whereas the plastidic glycolysis pathway (see glycolysis I) is identical to the conventional microbial glycolysis, the cytosolic pathway (i.e. this pathway) is slightly modified. These pathways can interact with one another though the action of highly selective transporters present in the inner plastid envelope. In chloroplasts in the dark, as well as in plastids of non-photosynthetic tissues, the primary function of glycolysis I is the degradation of starch to generate carbon skeletons, reductants and ATP for anabolic pathways such as that of fatty acid biosynthesis initiation I via acetyl-CoA biosynthesis (from pyruvate). In the cytosol, the same products are generated from the degradation of sucrose. The pathway starts with β-D-glucose-6-phosphate, which is made available from a variety of sources (in the plant plastids, it results from starch degradation II). The first committed step of glycolysis is the reversible conversion of β-D-glucose-6-phosphate into D-fructose-6-phosphate by an hexose phosphate isomerase, which changes the pyranose configuration of glucose into the furanose configuration of fructose. The second step is catalyzed by a phosphofructokinase in the presence of ATP; this step is irreversible (in the cytosol of plants, see sucrose degradation III, an alternative enzyme uses diphosphate instead of ATP). The third step is catalyzed by an aldolase which cleaves fructose-1,6-bisphosphate into interconvertable (they are keto-enol tautomers) two three-carbon fragments: D-glyceraldehyde-3-phosphate and dihydroxyacetone phosphate. The interconversion of these tautomers is facilitated by a triose phosphate isomerase. The following reaction, which adds one phosphate residue to D-glyceraldehyde-3-phosphate to form 1,3-bisphospho-D-glycerate, is freely reversible and requires NAD+ and phosphate. The next step releases one molecule of ATP during the conversion of 1,3-bisphospho-D-glycerate into 3-phospho-D-glycerate by a Mg2+-dependent glyceraldehyde-3-phosphate kinase. The next step requires little energy change and leads to the reversible transfer of a phosphate group from the 3- to the 2-hydroxyl group of glycerate, leading to the formation of 2-phospho-D-glycerate. The removal of a molecule of water by an enolase in the presence of Mg2+ converts 2-phospho-D-glycerate into phosphoenolpyruvate. The final step of glycolysis involves the ketolization of phosphoenolpyruvate to pyruvate by a pyruvate kinase, leading to the release of a molecule of ATP. In the cytosol, there are two alternative reactions to the plastidic pathway: EC 2.7.1.90 and EC 1.2.1.9. The former represents an alternative to EC 2.7.1.11; this reaction utilizes diphosphate rather than ATP to convert D-fructose-6-phosphate to fructose-1,6-bisphosphate. The plant cytosol lacks soluble inorganic alkaline pyrophosphatases (PPiases) and, consequently, contains higher concentrations of diphosphate (up to 0.3 mM ). It has been proposed that the utilization of pyrophosphate rather than that of ATP in glycolysis is favored under nutritional Pi deprivation or oxygen deficiency [PMID 15012287]. The latter reaction, EC 1.2.1.9, provides a bypass between D-glyceraldehyde-3-phosphate and 3-phospho-D-glycerate, which allows for their conversion without phosphorylation by a non-phosphorylating glyceraldehyde 3-P dehydrogenase [PMID 15012287, 16927206]. This reaction produces NADPH but not ATP. The overall process, which requires the initial investment of one molecule of ATP to produce fructose-1,6-bisphosphate, yields four molecules of ATP and two molecules of NADH for every molecule of hexose fed to the system. The fate of the final product of glycolysis, pyruvate, depends on the state of the oxygen supply and can be consumed, for example, by the TCA cycle via the formation acetyl-CoA in aerobic conditions, or degraded to ethanol or lactate under anaerobic conditions (see sucrose degradation to ethanol and lactate (anaerobic)).
